A KEGG organism pathway
Organism: Thermococcus camini (Prokaryotes > Archaea > Methanobacteriota > Thermococcus)
The steps and any description are KEGG's general ones. This genome's genes are matched to them by orthology.

## Reactions
4-Aminobutanoate <=> Succinate semialdehyde. 4-Aminobutanoate + 2-Oxoglutarate <=> Succinate semialdehyde + L-Glutamate (R01648, EC 2.6.1.19). Catalysed by 4-aminobutyrate aminotransferase: TIRI35C_0852, TIRI35C_2108.
L-Glutamate <=> Ammonia + 2-Oxoglutarate. L-Glutamate + NAD+ + H2O <=> 2-Oxoglutarate + Ammonia + NADH + H+ (R00243, EC 1.4.1.3). Catalysed by glutamate dehydrogenase (NAD(P)+): gdhA (TIRI35C_0530).
L-Glutamate <=> Ammonia + 2-Oxoglutarate. L-Glutamate + NADP+ + H2O <=> 2-Oxoglutarate + Ammonia + NADPH + H+ (R00248, EC 1.4.1.13, 1.4.1.3). Catalysed by glutamate dehydrogenase (NAD(P)+): gdhA; glutamate synthase (NADPH) small chain: sudA (TIRI35C_1724), sudA (TIRI35C_1836).
L-Glutamine + 2-Oxoglutarate => L-Glutamate. 2 L-Glutamate + NADP+ <=> L-Glutamine + 2-Oxoglutarate + NADPH + H+ (R00114, EC 1.4.1.13). Catalysed by glutamate synthase (NADPH) small chain: sudA.
L-Glutamate => L-Glutamine. ATP + L-Glutamate + Ammonia <=> ADP + Orthophosphate + L-Glutamine (R00253, EC 6.3.1.2). Catalysed by glutamine synthetase: glnA (TIRI35C_0099).
L-Glutamine => D-Glucosamine 6-phosphate. L-Glutamine + D-Fructose 6-phosphate <=> L-Glutamate + D-Glucosamine 6-phosphate (R00768, EC 2.6.1.16). Catalysed by glutamine---fructose-6-phosphate transaminase (isomerizing): glmS (TIRI35C_1191).
L-Glutamine => 5-Phosphoribosylamine. 5-Phosphoribosylamine + Diphosphate + L-Glutamate <=> L-Glutamine + 5-Phospho-alpha-D-ribose 1-diphosphate + H2O (R01072, EC 2.4.2.14). Catalysed by amidophosphoribosyltransferase: purF (TIRI35C_0228).
L-Alanine => Pyruvate. L-Alanine + Glyoxylate <=> Pyruvate + Glycine (R00369, EC 2.6.1.-). Catalysed by glyoxylate aminotransferase: TIRI35C_0605.
L-Aspartate <=> Oxaloacetate. L-Aspartate + 2-Oxoglutarate <=> Oxaloacetate + L-Glutamate (R00355, EC 2.6.1.1). Catalysed by aspartate aminotransferase: aspC (TIRI35C_1690).
L-Aspartate => Oxaloacetate. L-Aspartate + H2O + Oxygen <=> Oxaloacetate + Ammonia + Hydrogen peroxide (R00357, EC 1.4.3.16). Catalysed by L-aspartate oxidase: nadB (TIRI35C_0219).
L-Asparagine => L-Aspartate. L-Asparagine + H2O <=> L-Aspartate + Ammonia (R00485, EC 3.5.1.1). Catalysed by L-asparaginase / beta-aspartyl-peptidase: TIRI35C_1855.
L-Aspartate <=> D-Aspartate (R00491, EC 5.1.1.13). Catalysed by aspartate racemase: TIRI35C_1062.
L-Aspartate <=> L-Asparagine. ATP + L-Aspartate + L-Glutamine + H2O <=> AMP + Diphosphate + L-Asparagine + L-Glutamate (R00578, EC 6.3.5.4). Catalysed by asparagine synthase (glutamine-hydrolysing): TIRI35C_1546.
L-Aspartate => N6-(1,2-Dicarboxyethyl)-AMP. GTP + IMP + L-Aspartate <=> GDP + Orthophosphate + N6-(1,2-Dicarboxyethyl)-AMP (R01135, EC 6.3.4.4). Catalysed by adenylosuccinate synthase: purA (TIRI35C_1340).
N6-(1,2-Dicarboxyethyl)-AMP => Fumarate. N6-(1,2-Dicarboxyethyl)-AMP <=> Fumarate + AMP (R01083, EC 4.3.2.2). Catalysed by adenylosuccinate lyase: purB (TIRI35C_1364).
L-Aspartate => N-Carbamoyl-L-aspartate. Carbamoyl phosphate + L-Aspartate <=> Orthophosphate + N-Carbamoyl-L-aspartate (R01397, EC 2.1.3.2). Catalysed by aspartate carbamoyltransferase catalytic subunit: pyrB (TIRI35C_1905); aspartate carbamoyltransferase regulatory subunit: pyrI (TIRI35C_1906).

## Other genes on the map
TIRI35C_1208: putative aspartate racemase 1

This pathway is Alanine, aspartate and glutamate metabolism - Thermococcus camini.
KEGG pathway tcq00250
Class: Metabolism > Amino acid metabolism
